Gluconeogenesis in Brevibacillus laterosporus

Class: Carbohydrate biosynthesis. Proteins placed by automatic annotation (unreviewed entries).

Member: glucose-6-phosphate isomerase (EC 5.3.1.9). Genes: pgi (EEL30_09725, A0A502IXW1)
  alpha-D-glucose 6-phosphate = beta-D-fructose 6-phosphate [RHEA:11816]
Member: triose-phosphate isomerase (EC 5.3.1.1). Genes: tpiA (EEL30_03475, A0A502IBB0)
  D-glyceraldehyde 3-phosphate = dihydroxyacetone phosphate [RHEA:18585]
Member: phosphoenolpyruvate carboxykinase (ATP) (EC 4.1.1.49). Genes: pckA (EEL30_02500, A0A518V2Y1)
  oxaloacetate + ATP = phosphoenolpyruvate + ADP + CO2 [RHEA:18617]
Member: L-serine ammonia-lyase (EC 4.3.1.17). Genes: sdaAB (EEL30_24050, A0A502HAJ7), sdaAB (EEL30_10695, A0A518V6Y4)
  L-serine = pyruvate + NH4(+) [RHEA:19169]
